AMP biosynthesis via de novo pathway in Citrus x clementina

Class: Purine metabolism. Proteins placed by automatic annotation (unreviewed entries).

Sub-pathway: AMP from IMP
Step 1 of 2: adenylosuccinate synthase (EC 6.3.4.4). Genes: PURA (CICLE_v10004844mg, V4RKN5), PURA (CICLE_v10031350mg, V4TD13)
  IMP + L-aspartate + GTP = N(6)-(1,2-dicarboxyethyl)-AMP + GDP + phosphate + 2 H(+) [RHEA:15753]
Step 2 of 2: adenylosuccinate lyase (EC 4.3.2.2). Genes: CICLE_v10031157mg (V4TBH1)
  N(6)-(1,2-dicarboxyethyl)-AMP = fumarate + AMP [RHEA:16853]
  (2S)-2-[5-amino-1-(5-phospho-beta-D-ribosyl)imidazole-4-carboxamido]succinate = 5-amino-1-(5-phospho-beta-D-ribosyl)imidazole-4-carboxamide + fumarate [RHEA:23920]
